1,4-dihydroxy-2-naphthoate biosynthesis in Meiothermus luteus

Class: Quinol/quinone metabolism. Proteins placed by automatic annotation (unreviewed entries).

Other members. Genes: menC (Mlute_00350, A0A399F0M4)
